Acyl-CoA hydrolysis in Haemonchus contortus
Subsystem of Haecon_GEMv04 (haecon-GEM), a genome-scale metabolic model of Haemonchus contortus. It holds 63 reactions and 4 genes.

reaction | equation | compartment | EC | gene rule | PMID
Lauroyl-CoA hydrolase | H2O + lauroyl-CoA → CoA + H+ + lauric acid | cytosol | 3.1.2.2 | V3C99_002586 or V3C99_017659 | -
Tridecanoyl-CoA hydrolase | H2O + tridecanoyl-CoA → CoA + H+ + tridecylic acid | cytosol | 3.1.2.2 | V3C99_002586 or V3C99_017659 | -
Myristoyl-CoA hydrolase | H2O + myristoyl-CoA → CoA + H+ + myristic acid | cytosol | 3.1.2.2 | V3C99_002586 or V3C99_017659 | -
(9E)-tetradecenoyl-CoA hydrolase | (9E)-tetradecenoyl-CoA + H2O → (9E)-tetradecenoic acid + CoA + H+ | cytosol | 3.1.2.2 | V3C99_002586 or V3C99_017659 | -
(7Z)-tetradecenoyl-CoA hydrolase | (7Z)-tetradecenoyl-CoA + H2O → (7Z)-tetradecenoic acid + CoA + H+ | cytosol | 3.1.2.2 | V3C99_002586 or V3C99_017659 | -
5-tetradecenoyl-CoA hydrolase | 5-tetradecenoyl-CoA + H2O → CoA + H+ + physeteric acid | cytosol | 3.1.2.2 | V3C99_002586 or V3C99_017659 | -
Pentadecanoyl-CoA hydrolase | H2O + pentadecanoyl-CoA → CoA + H+ + pentadecylic acid | cytosol | 3.1.2.2 | V3C99_002586 or V3C99_017659 | -
Palmitoyl-CoA hydrolase | H2O + palmitoyl-CoA → CoA + H+ + palmitate | cytosol | 3.1.2.2 | V3C99_002586 or V3C99_017659 | -
Palmitoleoyl-CoA hydrolase | H2O + palmitoleoyl-CoA → CoA + H+ + palmitolate | cytosol | 3.1.2.2 | V3C99_002586 or V3C99_017659 | -
7-hexadecenoyl-CoA hydrolase | 7-hexadecenoyl-CoA + H2O → 7-palmitoleic acid + CoA + H+ | cytosol | 3.1.2.2 | V3C99_002586 or V3C99_017659 | -
Heptadecanoyl-CoA hydrolase | H2O + heptadecanoyl-CoA → CoA + H+ + margaric acid | cytosol | 3.1.2.2 | V3C99_002586 or V3C99_017659 | -
(10Z)-heptadecenoyl-CoA hydrolase | (10Z)-heptadecenoyl-CoA + H2O → (10Z)-heptadecenoic acid + CoA + H+ | cytosol | 3.1.2.2 | V3C99_002586 or V3C99_017659 | -
9-heptadecenoyl-CoA hydrolase | 9-heptadecenoyl-CoA + H2O → 9-heptadecylenic acid + CoA + H+ | cytosol | 3.1.2.2 | V3C99_002586 or V3C99_017659 | -
Stearoyl-CoA hydrolase | H2O + stearoyl-CoA → CoA + H+ + stearate | cytosol | 3.1.2.2 | V3C99_002586 or V3C99_017659 | 10092594, 9153233, 16103133, 16940157, 10578051
(13Z)-octadecenoyl-CoA hydrolase | (13Z)-octadecenoyl-CoA + H2O → (13Z)-octadecenoic acid + CoA + H+ | cytosol | 3.1.2.2 | V3C99_002586 or V3C99_017659 | -
Cis-vaccenoyl-CoA hydrolase | cis-vaccenoyl-CoA + H2O → cis-vaccenic acid + CoA + H+ | cytosol | 3.1.2.2 | V3C99_002586 or V3C99_017659 | -
Oleoyl-CoA hydrolase | H2O + oleoyl-CoA → CoA + H+ + oleate | cytosol | 3.1.2.2 | V3C99_002586 or V3C99_017659 | -
(9E)-octadecenoyl-CoA hydrolase | (9E)-octadecenoyl-CoA + H2O → CoA + elaidate + H+ | cytosol | 3.1.2.2 | V3C99_002586 or V3C99_017659 | -
(7Z)-octadecenoyl-CoA hydrolase | (7Z)-octadecenoyl-CoA + H2O → (7Z)-octadecenoic acid + CoA + H+ | cytosol | 3.1.2.2 | V3C99_002586 or V3C99_017659 | -
(6Z,9Z)-octadecadienoyl-CoA hydrolase | (6Z,9Z)-octadecadienoyl-CoA + H2O → (6Z,9Z)-octadecadienoic acid + CoA + H+ | cytosol | 3.1.2.2 | V3C99_002586 or V3C99_017659 | -
Nonadecanoyl-CoA hydrolase | H2O + nonadecanoyl-CoA → CoA + H+ + nonadecylic acid | cytosol | 3.1.2.2 | V3C99_017659 | -
Eicosanoyl-CoA hydrolase | eicosanoyl-CoA + H2O → CoA + eicosanoate + H+ | cytosol | 3.1.2.2 | V3C99_017659 | 10092594, 9153233, 16103133, 16940157, 10578051
(13Z)-eicosenoyl-CoA hydrolase | (13Z)-eicosenoyl-CoA + H2O → (13Z)-eicosenoic acid + CoA + H+ | cytosol | 3.1.2.2 | V3C99_017659 | -
(11Z)-eicosenoyl-CoA hydrolase | (11Z)-eicosenoyl-CoA + H2O → cis-gondoic acid + CoA + H+ | cytosol | 3.1.2.2 | V3C99_017659 | -
9-eicosenoyl-CoA hydrolase | 9-eicosenoyl-CoA + H2O → 9-eicosenoic acid + CoA + H+ | cytosol | 3.1.2.2 | V3C99_017659 | -
(8Z,11Z)-eicosadienoyl-CoA hydrolase | (8Z,11Z)-eicosadienoyl-CoA + H2O → 8,11-eicosadienoic acid + CoA + H+ | cytosol | 3.1.2.2 | V3C99_017659 | -
(5Z,8Z,11Z)-eicosatrienoyl-CoA hydrolase | (5Z,8Z,11Z)-eicosatrienoyl-CoA + H2O → CoA + H+ + mead acid | cytosol | 3.1.2.2 | V3C99_017659 | -
Heneicosanoyl-CoA hydrolase | H2O + heneicosanoyl-CoA → CoA + H+ + heneicosanoic acid | cytosol | 3.1.2.2 | V3C99_017659 | -
Docosanoyl-CoA hydrolase | docosanoyl-CoA + H2O → behenic acid + CoA + H+ | cytosol | 3.1.2.2 | V3C99_017659 | 10092594, 9153233, 16103133, 16940157, 10578051
(13Z)-docosenoyl-CoA hydrolase | (13Z)-docosenoyl-CoA + H2O → cis-erucic acid + CoA + H+ | cytosol | 3.1.2.2 | V3C99_017659 | -
(11Z)-docosenoyl-CoA hydrolase | (11Z)-docosenoyl-CoA + H2O → cis-cetoleic acid + CoA + H+ | cytosol | 3.1.2.2 | V3C99_017659 | -
Tricosanoyl-CoA hydrolase | H2O + tricosanoyl-CoA → CoA + H+ + tricosanoic acid | cytosol | 3.1.2.2 | V3C99_017659 | -
Tetracosenoyl-CoA hydrolase | H2O + tetracosanoyl-CoA → CoA + H+ + lignocerate | cytosol | 3.1.2.2 | V3C99_017659 | 10092594, 9153233, 16103133, 16940157, 10578051
(15Z)-tetracosenoyl-CoA hydrolase | (15Z)-tetracosenoyl-CoA + H2O → CoA + H+ + nervonic acid | cytosol | 3.1.2.2 | V3C99_017659 | -
Hexacosanoyl-CoA hydrolase | H2O + hexacosanoyl-CoA → cerotic acid + CoA + H+ | cytosol | 3.1.2.2 | V3C99_017659 | -
Hexacosenoyl-CoA hydrolase | H2O + hexacosenoyl-CoA → CoA + H+ + ximenic acid | cytosol | 3.1.2.2 | V3C99_017659 | -
Linolenoyl-CoA hydrolase | H2O + linolenoyl-CoA → CoA + H+ + linolenate | cytosol | 3.1.2.2 | V3C99_017659 | -
(6Z,9Z,12Z,15Z)-octadecatetraenoyl-CoA hydrolase | (6Z,9Z,12Z,15Z)-octadecatetraenoyl-CoA + H2O → CoA + H+ + stearidonic acid | cytosol | 3.1.2.2 | V3C99_017659 | -
(8Z,11Z,14Z,17Z)-eicosatetraenoyl-CoA hydrolase | (8Z,11Z,14Z,17Z)-eicosatetraenoyl-CoA + H2O → CoA + H+ + omega-3-arachidonic acid | cytosol | 3.1.2.2 | V3C99_017659 | -
(5Z,8Z,11Z,14Z,17Z)-eicosapentaenoyl-CoA hydrolase | (5Z,8Z,11Z,14Z,17Z)-eicosapentaenoyl-CoA + H2O → CoA + EPA + H+ | cytosol | 3.1.2.2 | V3C99_017659 | -
(7Z,10Z,13Z,16Z,19Z)-docosapentaenoyl-CoA hydrolase | (7Z,10Z,13Z,16Z,19Z)-docosapentaenoyl-CoA + H2O → CoA + DPA + H+ | cytosol | 3.1.2.2 | V3C99_017659 | -
(9Z,12Z,15Z,18Z,21Z)-tetracosapentaenoyl-CoA hydrolase | (9Z,12Z,15Z,18Z,21Z)-tetracosapentaenoyl-CoA + H2O → (9Z,12Z,15Z,18Z,21Z)-TPA + CoA + H+ | cytosol | 3.1.2.2 | V3C99_017659 | -
(6Z,9Z,12Z,15Z,18Z,21Z)-tetracosahexaenoyl-CoA hydrolase | (6Z,9Z,12Z,15Z,18Z,21Z)-tetracosahexaenoyl-CoA + H2O → (6Z,9Z,12Z,15Z,18Z,21Z)-THA + CoA + H+ | cytosol | 3.1.2.2 | V3C99_017659 | -
(4Z,7Z,10Z,13Z,16Z,19Z)-docosahexaenoyl-CoA hydrolase | (4Z,7Z,10Z,13Z,16Z,19Z)-docosahexaenoyl-CoA + H2O → CoA + DHA + H+ | cytosol | 3.1.2.2 | V3C99_017659 | -
(11Z,14Z,17Z)-eicosatrienoyl-CoA hydrolase | (11Z,14Z,17Z)-eicosatrienoyl-CoA + H2O → (11Z,14Z,17Z)-eicosatrienoic acid + CoA + H+ | cytosol | 3.1.2.2 | V3C99_017659 | -
13,16,19-docosatrienoyl-CoA hydrolase | 13,16,19-docosatrienoyl-CoA + H2O → 13,16,19-docosatrienoic acid + CoA + H+ | cytosol | 3.1.2.2 | V3C99_017659 | -
10,13,16,19-docosatetraenoyl-CoA hydrolase | 10,13,16,19-docosatetraenoyl-CoA + H2O → 10,13,16,19-docosatetraenoic acid + CoA + H+ | cytosol | 3.1.2.2 | V3C99_017659 | -
12,15,18,21-tetracosatetraenoyl-CoA hydrolase | 12,15,18,21-tetracosatetraenoyl-CoA + H2O → 12,15,18,21-tetracosatetraenoic acid + CoA + H+ | cytosol | 3.1.2.2 | V3C99_017659 | -
Linoleoyl-CoA hydrolase | H2O + linoleoyl-CoA → CoA + H+ + linoleate | cytosol | 3.1.2.2 | V3C99_002586 or V3C99_017659 | -
Gamma-linolenoyl-CoA hydrolase | gamma-linolenoyl-CoA + H2O → CoA + gamma-linolenate + H+ | cytosol | 3.1.2.2 | V3C99_002586 or V3C99_017659 | -
Dihomo-gamma-linolenoyl-CoA hydrolase | dihomo-gamma-linolenoyl-CoA + H2O → CoA + dihomo-gamma-linolenate + H+ | cytosol | 3.1.2.2 | V3C99_002586 or V3C99_017659 | -
Arachidonyl-CoA hydrolase | arachidonyl-CoA + H2O → arachidonate + CoA + H+ | cytosol | 3.1.2.2 | V3C99_002586 or V3C99_017659 | -
(7Z,10Z,13Z,16Z)-docosatetraenoyl-CoA hydrolase | (7Z,10Z,13Z,16Z)-docosatetraenoyl-CoA + H2O → adrenic acid + CoA + H+ | cytosol | 3.1.2.2 | V3C99_017659 | -
(9Z,12Z,15Z,18Z)-tetracosatetraenoyl-CoA hydrolase | (9Z,12Z,15Z,18Z)-tetracosatetraenoyl-CoA + H2O → (9Z,12Z,15Z,18Z)-TTA + CoA + H+ | cytosol | 3.1.2.2 | V3C99_017659 | -
(6Z,9Z,12Z,15Z,18Z)-tetracosapentaenoyl-CoA hydrolase | (6Z,9Z,12Z,15Z,18Z)-tetracosapentaenoyl-CoA + H2O → (6Z,9Z,12Z,15Z,18Z)-TPA + CoA + H+ | cytosol | 3.1.2.2 | V3C99_017659 | -
(4Z,7Z,10Z,13Z,16Z)-docosapentaenoyl-CoA hydrolase | (4Z,7Z,10Z,13Z,16Z)-docosapentaenoyl-CoA + H2O → (4Z,7Z,10Z,13Z,16Z)-DPA + CoA + H+ | cytosol | 3.1.2.2 | V3C99_017659 | -
(11Z,14Z)-eicosadienoyl-CoA hydrolase | (11Z,14Z)-eicosadienoyl-CoA + H2O → (11Z,14Z)-eicosadienoic acid + CoA + H+ | cytosol | 3.1.2.2 | V3C99_017659 | -
(13Z,16Z)-docosadienoyl-CoA hydrolase | (13Z,16Z)-docosadienoyl-CoA + H2O → (13Z,16Z)-docosadienoic acid + CoA + H+ | cytosol | 3.1.2.2 | V3C99_017659 | -
10,13,16-docosatrienoyl-CoA hydrolase | 10,13,16-docosatrienoyl-CoA + H2O → 10,13,16-docosatriynoic acid + CoA + H+ | cytosol | 3.1.2.2 | V3C99_017659 | -
Propanoyl-CoA hydrolase (peroxisomal) | H2O + propanoyl-CoA → CoA + H+ + propanoate | peroxisome | 3.1.2.2 | V3C99_013654 or V3C99_015552 or V3C99_017659 | 11013297
Acetyl-CoA hydrolase (peroxisomal) | acetyl-CoA + H2O → acetate + CoA + H+ | peroxisome | 3.1.2.27 | V3C99_013654 or V3C99_015552 or V3C99_017659 | 10092594, 16756494
Formyl-CoA hydrolase | formyl-CoA + H2O → CoA + formate + H+ | peroxisome | - | - | 9166898
Formyl-CoA hydrolase | formyl-CoA + H2O → CoA + formate + H+ | cytosol | - | - | 9166898

Genes: V3C99_002586, V3C99_017659, V3C99_013654, V3C99_015552